EMBL GEMs Chitinilyticum aquatile DSM 21506: genome-scale metabolic model of Chitinilyticum aquatile DSM 21506
Built automatically with CarveMe from the RefSeq genome (Machado et al. 2018, PMID 30192979).

The model has 1536 reactions, 1126 metabolites and 720 genes. Metabolites by compartment: cytosol 779, periplasm 215, extracellular space 132.
The model file names no subsystems; reactions are grouped by the subsystem or pathway that their identifiers have in BiGG, VMH, KEGG or MetaCyc, so a group may be only a fragment of its pathway.

Subsystems (reactions, genes):
- Glycerophospholipid metabolism: 170, 18
- Cofactor and Prosthetic Group Biosynthesis: 141, 117
- Exchange and demand reactions: 133, 0
- Transport, Inner Membrane: 120, 61
- Cell Envelope Biosynthesis: 101, 37
- Nucleotide Salvage Pathway: 88, 62
- Transport, Outer Membrane Porin: 73, 3
- Transport: 55, 61
- Lipopolysaccharide Biosynthesis / Recycling: 51, 29
- Alternate Carbon Metabolism: 46, 39
- Inorganic Ion Transport and Metabolism: 41, 36
- Membrane Lipid Metabolism: 31, 13
- Arginine and proline metabolism: 29, 26
- Murein Recycling: 28, 24
- Purine and Pyrimidine Biosynthesis: 25, 26
- PHAs Metabolism: 24, 3
- Transport, extracellular: 23, 19
- Glycolysis / Gluconeogenesis: 21, 22
- Transport, Outer Membrane: 20, 7
- Oxidative Phosphorylation: 20, 23
- Tyrosine, Tryptophan, and Phenylalanine Metabolism: 19, 25
- Valine, leucine, and isoleucine metabolism: 15, 13
- Methionine Metabolism: 14, 15
- Threonine and Lysine Metabolism: 13, 17
- Cysteine Metabolism: 12, 18
- Pentose phosphate pathway: 12, 10
- Folate Metabolism: 11, 13
- Murein Biosynthesis: 11, 8
- Pyruvate metabolism: 10, 11
- Citric Acid Cycle: 10, 11
- Glycine and Serine Metabolism: 10, 11
- Reactions with no subsystem: 10, 10
- Histidine metabolism: 10, 12
- Alanine and Aspartate Metabolism: 9, 11
- 4 hydroxyphenylacetate catabolism: 7, 3
- Nucleotides and nucleic acids: 7, 1
- Lysine metabolism: 6, 3
- Anaplerotic Reactions: 6, 6
- Glutamate metabolism: 5, 8
- NAD Metabolism: 5, 4
- Lysine biosynthesis: 4, 2
- Nitrogen metabolism: 4, 3
- Methylglyoxal Metabolism: 4, 4
- Energy Metabolism: 4, 4
- Aromatic Acid Breakdown: 3, 4
- Tyrosine metabolism: 3, 1
- Vitamins and Cofactor Biosynthesis: 3, 3
- Nucleotides: 3, 3
- Fatty Acid Metabolism: 3, 0
- Glycine, serine, alanine, and threonine metabolism: 3, 4
- Purine synthesis: 2, 1
- TCA cycle: 2, 2
- Amino Acid Metabolism: 2, 2
- Starch and sucrose metabolism: 2, 2
- Aromatic Compound degradation: 2, 0
- Pyrimidine metabolism: 2, 2
- Riboflavin metabolism: 2, 2
- Amino acids and related molecules: 2, 1
- Membrane bioenergetics: 2, 1
- Biomass and maintenance functions: 2, 3
- Gluconeogenesis: 2, 1
- Respiration: 2, 2
- Aromatic Compounds Degradation, B Ketoadipate pathway: 1, 0
- Benzoate degradation: 1, 1
- Aminosugars metabolism: 1, 0
- Pyruvate Met: 1, 1
- Coenzymes and prosthetic groups: 1, 0
- Purine metabolism (De novo): 1, 2
- Stickland Reaction: 1, 1
- Glycerolipid metabolism: 1, 1
- Alternate Carbon and Nitrogen source, Amines and Polyamines Metabolism: 1, 0
- Other Amino Acid Metabolism: 1, 2
- Purine metabolism: 1, 0
- Fructose and mannose metabolism: 1, 0
- Methane metabolism: 1, 2
- Putative Transporters: 1, 0
- Glyoxylate Metabolism: 1, 1
- Glutathione metabolism: 1, 1
- Butanoate metabolism: 1, 1
- Central Metabolism: 1, 1
- Polyprenyl Metabolism: 1, 1
- Wood Ljungadhl Pathway: 1, 0
- Other: 1, 0
- Nitrite metabolism: 1, 1
- Folate biosynthesis: 1, 1
- Redox Metabolism: 1, 1
- Vitamin B6 metabolism: 1, 1
- ATP-driven transport: 1, 0
- Raffinose Metabolism: 1, 1
- Alternate Carbon source: 1, 1
- Glycine, serine and threonine metabolism: 1, 1
- Alanine, aspartate and glutamate metabolism: 1, 1
- Glyoxylate and dicarboxylate metabolism: 1, 1
- Oxidoreduction of electron transfer metabolites: 1, 1
- FUM transport: 1, 0
- SUC transport: 1, 0
- Cofactor and Prosthetic Group Metabolism: 1, 3
- Tryptophan metabolism: 1, 3

Biomass reaction Biomass reaction: 0.000215957 10-Formyltetrahydrofolate + 0.497466 L-Alanine + 0.000215957 S-Adenosyl-L-methionine + 0.286451 L-Arginine + 0.233442 L-Asparagine + 0.233442 L-Aspartate + 52.4155 ATP + 0.00504062 Calcium + 0.00504062 Chloride + 0.000557809 Coenzyme A + 9.68419e-05 Co2+ + 0.129292 CTP + 0.000686609 Cu2+ + 0.0886878 L-Cysteine + 0.0253397 DATP + 0.0261638 DCTP + 0.0261638 DGTP + 0.0253397 DTTP + 0.000215957 Flavin adenine dinucleotide oxidized + 0.00650293 Fe2+ + 0.00756142 Fe3+ + 0.254849 L-Glutamine + 0.254849 L-Glutamate + 0.59329 Glycine + 0.208303 GTP + 47.0666 H2O + 0.0917461 L-Histidine + 0.281354 L-Isoleucine + 0.189029 Potassium + 0.436303 L-Leucine + 0.332324 L-Lysine + 0.148832 L-Methionine + 0.00840103 Magnesium + 0.000215957 5,10-Methylenetetrahydrofolate + 0.000669178 Mn2+ + 9.68419e-05 Menaquinol 8 + 0.00177318 Nicotinamide adenine dinucleotide + 0.000432883 Nicotinamide adenine dinucleotide phosphate + 0.179414 L-Phenylalanine + 0.214074 L-Proline + 0.000215957 Pyridoxal 5'-phosphate + 0.000215957 Riboflavin + 0.208977 L-Serine + 0.004201 Sulfate + 0.000215957 5,6,7,8-Tetrahydrofolate + 0.000215957 Thiamine diphosphate + 0.245675 L-Threonine + 0.0550478 L-Tryptophan + 0.133541 L-Tyrosine + 0.0968419 Undecaprenyl-diphospho-N-acetylmuramoyl-(N-acetylglucosamine)-L-ala-D-glu-meso-2,6-diaminopimeloyl-D-ala-D-ala + 0.139553 UTP + 0.409798 L-Valine + 0.000330231 Zinc => 52.2462 ADP + 52.2462 H+ + 52.242 Phosphate + 0.749462 Diphosphate